AMP biosynthesis via salvage pathway in Etheostoma spectabile

Class: Purine metabolism. Proteins placed by automatic annotation (unreviewed entries).

Sub-pathway: AMP from adenosine
Step 1 of 1: adenosine kinase (EC 2.7.1.20). Genes: FQN60_003066 (A0A5J5CKS9), FQN60_015070 (A0A5J5CPG0)
  adenosine + ATP = AMP + ADP + H(+) [RHEA:20824]
